Organism: Rattus norvegicus (translated from human by orthology)
Evidence: text mining, prediction, high-throughput screens or automatic expansion of pathway diagrams; not curated as such by hand

Text-mined or predicted regulation:
Rel induces transcription of [this gene product] [GEREDB; PMID 14627988, 15922711]
Transcription factors without a cited paper, each regulates transcription of [this gene product]: A0A8I5ZMQ8, Egr1, Fos, Foxa1, Gata2, Hnf4a, Mitf, Prdm14, Tal1, Tfap2c [PAZAR, DoRothEA confidence D]; A6KIC0, Cebpd, Creb1, Creb3l1, Crem, E2f5, Etv1, Etv4, Hmbox1, Irf1, Rara, Smad1, Smad4, Sox9, Tbp, Tead2, Tfdp1, Tgif2, Thap1, Zfp318, Znf740 [ReMap, DoRothEA confidence D]; Ets1 [PAZAR, ReMap, DoRothEA confidence B]; Nfyb, Sin3a, Taf1 [ENCODE-proximal]; Spi1 [ARACNe-GTEx, PAZAR, DoRothEA confidence D]

Target: E2f3
Identifier: A0A0G2K0V6